Organism: Brassica napus
Source: MapMan bin assignment (PLAZA 5.0)

Genes assigned to this bin (5):
C06p47390, A07p39200, C05p16270, C08p18240, A06p13950

MapMan bin: Carbohydrate metabolism > nucleotide sugar biosynthesis > GDP-L-fucose biosynthesis > de novo biosynthesis > GDP-L-fucose synthase
Identifier: 3.13.2.1.2
Parent bin: Carbohydrate metabolism > nucleotide sugar biosynthesis > GDP-L-fucose biosynthesis > de novo biosynthesis
